A KEGG organism pathway
Organism: Haliovirga abyssi (Prokaryotes > Bacteria > Fusobacteriota > Haliovirga)
The steps and any description are KEGG's general ones. This genome's genes are matched to them by orthology.

Genes
- mutS (HLVA_13560): DNA mismatch repair protein MutS [K03555]
- mutS2 (HLVA_17550): endonuclease MutS2 [K07456]
- HLVA_09100: DNA helicase [K03657; EC 5.6.2.4]
- xseA (HLVA_10800): exodeoxyribonuclease 7 large subunit [K03601; EC 3.1.11.6]
- HLVA_08210: hypothetical protein [K03602; EC 3.1.11.6]
- HLVA_05290: single-stranded-DNA-specific exonuclease RecJ [K07462; EC 3.1.-.-]
- HLVA_08680: single-stranded-DNA-specific exonuclease RecJ [K07462; EC 3.1.-.-]
- ssb (HLVA_01750): single-stranded DNA-binding protein [K03111]
- HLVA_06210: DNA-directed DNA polymerase [K02337; EC 2.7.7.7]
- polC (HLVA_10220): DNA polymerase III PolC-type [K03763; EC 2.7.7.7]
- HLVA_12100: DNA polymerase III subunit beta [K02338; EC 2.7.7.7]
- HLVA_15390: DNA polymerase III, subunit gamma and tau [K02343; EC 2.7.7.7]
- HLVA_10390: hypothetical protein [K02340; EC 2.7.7.7]
- HLVA_17420: ATPase [K02341; EC 2.7.7.7]
- ligA (HLVA_01810): DNA ligase [K01972; EC 6.5.1.2]

Name of this pathway: Mismatch repair - Haliovirga abyssi
KEGG pathway haby03430
Class: Genetic Information Processing > Replication and repair
